Glycine biosynthesis in Candidatus Atelocyanobacterium thalassa isolate ALOHA

Class: Amino-acid biosynthesis. Proteins placed by automatic annotation (unreviewed entries).

Sub-pathway: glycine from L-serine
Step 1 of 1: glycine hydroxymethyltransferase (EC 2.1.2.1). Genes: glyA (UCYN_00480, D3EMV4)
  (6R)-5,10-methylene-5,6,7,8-tetrahydrofolate + glycine + H2O = (6S)-5,6,7,8-tetrahydrofolate + L-serine [RHEA:15481]
